Urate degradation in Agromyces badenianii

Class: Purine metabolism. Proteins placed by automatic annotation (unreviewed entries).

Sub-pathway: (S)-allantoin from urate
Step 1 of 3: factor independent urate hydroxylase (EC 1.7.3.3). Genes: pucL (DCE93_10615, A0A2S0WXM4)
  urate + O2 + H2O = 5-hydroxyisourate + H2O2 [RHEA:21368]
